Enzyme classification > EC_5 isomerases > EC_5.3 intramolecular oxidoreductase
Pisum sativum, MapMan bin assignment (PLAZA 5.0)

Identifier: 50.5.3
Parent bin: Enzyme classification > EC_5 isomerases

Genes assigned to this bin (5):
- Psat0ss9363g0320
- Psat1g217000
- Psat3g090440
- Psat3g090480
- Psat5g284680
